# Streptomycin biosynthesis - Pyrobaculum sp. WP30
KEGG pathway pyw00521
Organism: Pyrobaculum sp. WP30 (Prokaryotes > Archaea > Thermoproteota > Pyrobaculum)
Projected from a reference pathway through KEGG orthologs, so not all of it need apply to this organism.
Class: Metabolism > Biosynthesis of other secondary metabolites

Reactions
D-Glucose 1-phosphate => dTDP-glucose. dTTP + D-Glucose 1-phosphate <=> Diphosphate + dTDP-glucose (R02328, EC 2.7.7.24). Catalysed by glucose-1-phosphate thymidylyltransferase: PYWP30_01827.
D-Glucose 6-phosphate <=> 1D-myo-Inositol 3-phosphate (R07324, EC 5.5.1.4). Catalysed by myo-inositol-1-phosphate synthase: PYWP30_00787.
1D-myo-Inositol 3-phosphate => myo-Inositol. 1D-myo-Inositol 3-phosphate + H2O <=> myo-Inositol + Orthophosphate (R01187, EC 3.1.3.25). Catalysed by myo-inositol-1(or 4)-monophosphatase: PYWP30_01792.
D-Glucose => D-Glucose 6-phosphate. ATP + D-Glucose <=> ADP + D-Glucose 6-phosphate (R00299, EC 2.7.1.2). Catalysed by glucokinase: PYWP30_01381.
